Methane metabolism in Megasphaera hutchinsoni
Subsystem of 1588748.4 (emmamglass/ProbioticsAndWomensHealth), a genome-scale metabolic model of Megasphaera hutchinsoni. It holds 6 reactions and 7 genes.
The model file names no subsystems; reactions are grouped by the subsystem or pathway that their identifiers have in BiGG, VMH, KEGG or MetaCyc, so a group may be only a fragment of its pathway.
Gene identifiers with a prefix, such as med:MELS_1854, appear to be sequence matches in KEGG and can belong to other species.

reaction | equation | compartment | EC | gene rule | PMID
rxn31335_c: Fructose-Bisphosphate Aldolase, Putative | Glycerone-phosphate + Glyceraldehyde3-phosphate <-> D-fructose-1,6-bisphosphate | cytosol | 4.1.2.13 | med:MELS_1854 | -
rxn31218_c: Fructose-1,6-Bisphosphatase, Putative / D-Fructose-1,6-Bisphosphate 1-Phosphohydrolase, Putative / Fbpase, Putative | D-fructose-1,6-bisphosphate + H2O <-> Phosphate + D-fructose-6-phosphate | cytosol | 3.1.3.11 | med:MELS_0761 or meg:DKB62_08725 | -
rxn34257_c: Phosphofructokinase | ATP + D-fructose-6-phosphate <-> ADP + H+ + D-fructose-1,6-bisphosphate | cytosol | 2.7.1.11 | med:MELS_1875 | -
rxn16235_c: (2S)-Lactyl-2-Diphospho-5'-Guanosine:7,8-Didemethyl-8-Hydroxy-5-Deazariboflavin Lactylphosphotransferase | 7,8-didemethyl-8-hydroxy-5-deazariboflavin + lactyl-(2)-diphospho-(5')-guanosine -> 10-[(2S,3S,4R)-5-{[(1S)-1-carboxylatoethyl phosphonato]oxy}-2,3,4-trihydroxypentyl]-8-hydroxy- 2,4-dioxo-2H,3H,4H,10H-pyrimido[4,5-b]quinolin-3-ide + H+ + GMP | cytosol | 2.7.8.28 | ccai:NAS2_0477 | -
rxn33750_c: Formate dehydrogenase (NADP+) | NADP + Formate -> NADPH + CO2 | cytosol | 1.17.1.10, 1.2.1.43 | dej:AWY79_10930 | -
rxn01160_c: Methylamine:L-glutamate N-methyltransferase | Methanamine + L-Glutamate <-> N-Methyl-L-glutamate + NH3 | cytosol | 2.1.1.21 | cts:Ctha_0161 | -